UMP biosynthesis via de novo pathway in Mycobacterium haemophilum

Class: Pyrimidine metabolism. Proteins placed by automatic annotation (unreviewed entries).

Sub-pathway: (S)-dihydroorotate from bicarbonate
Step 1 of 3: carbamoyl-phosphate synthase (glutamine-hydrolyzing) (EC 6.3.5.5); glutaminase (EC 3.5.1.2). Genes: carA (ABH38_17725, A0A0I9UBV5)
  hydrogencarbonate + L-glutamine + 2 ATP + H2O = carbamoyl phosphate + L-glutamate + 2 ADP + phosphate + 2 H(+) [RHEA:18633]
  L-glutamine + H2O = L-glutamate + NH4(+) [RHEA:15889]
Step 1 of 3: carbamoyl-phosphate synthase (glutamine-hydrolyzing) (EC 6.3.5.5); carbamoyl-phosphate synthase (ammonia) (EC 6.3.4.16). Genes: carB (ABH38_17720, A0A0I9TF89)
  hydrogencarbonate + L-glutamine + 2 ATP + H2O = carbamoyl phosphate + L-glutamate + 2 ADP + phosphate + 2 H(+) [RHEA:18633]
  hydrogencarbonate + NH4(+) + 2 ATP = carbamoyl phosphate + 2 ADP + phosphate + 2 H(+) [RHEA:18029]
Step 2 of 3: aspartate carbamoyltransferase (EC 2.1.3.2). Genes: pyrB (ABH38_17740, A0A0I9U230)
  carbamoyl phosphate + L-aspartate = N-carbamoyl-L-aspartate + phosphate + H(+) [RHEA:20013]
Step 3 of 3: dihydroorotase (EC 3.5.2.3). Genes: pyrC (ABH38_17735, A0A0I9TYP3)
  (S)-dihydroorotate + H2O = N-carbamoyl-L-aspartate + H(+) [RHEA:24296]

Sub-pathway: orotate from (S)-dihydroorotate (quinone route)
Step 1 of 1: dihydroorotate dehydrogenase (quinone) (EC 1.3.5.2). Genes: pyrD (ABH38_18365, A0A0I9UWV9)
  (S)-dihydroorotate + a quinone = orotate + a quinol [RHEA:30187]

Sub-pathway: UMP from orotate
Step 1 of 2: orotate phosphoribosyltransferase (EC 2.4.2.10). Genes: pyrE (ABH38_06320, A0A0I9TU43)
  orotidine 5'-phosphate + diphosphate = orotate + 5-phospho-alpha-D-ribose 1-diphosphate [RHEA:10380]
Step 2 of 2: orotidine-5'-phosphate decarboxylase (EC 4.1.1.23). Genes: pyrF (ABH38_17715, A0A0I9U225)
  orotidine 5'-phosphate + H(+) = UMP + CO2 [RHEA:11596]
